A KEGG organism pathway
Organism: Salmonella enterica subsp. enterica serovar Enteritidis EC20090193 (Prokaryotes > Bacteria > Enterobacteria > Salmonella)
Genes are placed on KEGG's reference pathway by orthology. The organism may not use every step.

[Reaction sequence 1]
Step 1: D-Glyceraldehyde 3-phosphate + Pyruvate <=> 1-Deoxy-D-xylulose 5-phosphate. Pyruvate + D-Glyceraldehyde 3-phosphate <=> 1-Deoxy-D-xylulose 5-phosphate + CO2 (R05636, EC 2.2.1.7). Catalysed by 1-deoxy-D-xylulose-5-phosphate synthase: AU37_02055.
Step 2: 1-Deoxy-D-xylulose 5-phosphate => 2-C-Methyl-D-erythritol 4-phosphate. 2-C-Methyl-D-erythritol 4-phosphate + NADP+ <=> 1-Deoxy-D-xylulose 5-phosphate + NADPH + H+ (R05688, EC 1.1.1.267). Catalysed by 1-deoxy-D-xylulose-5-phosphate reductoisomerase: AU37_01125.
Step 3: 2-C-Methyl-D-erythritol 4-phosphate => 4-(Cytidine 5'-diphospho)-2-C-methyl-D-erythritol. 2-C-Methyl-D-erythritol 4-phosphate + CTP <=> 4-(Cytidine 5'-diphospho)-2-C-methyl-D-erythritol + Diphosphate (R05633, EC 2.7.7.60). Catalysed by 2-C-methyl-D-erythritol 4-phosphate cytidylyltransferase: AU37_14075.
Step 4: 4-(Cytidine 5'-diphospho)-2-C-methyl-D-erythritol => 2-Phospho-4-(cytidine 5'-diphospho)-2-C-methyl-D-erythritol. 4-(Cytidine 5'-diphospho)-2-C-methyl-D-erythritol + ATP <=> 2-Phospho-4-(cytidine 5'-diphospho)-2-C-methyl-D-erythritol + ADP (R05634, EC 2.7.1.148). Catalysed by 4-diphosphocytidyl-2-C-methyl-D-erythritol kinase: AU37_06460.
Step 5: 2-Phospho-4-(cytidine 5'-diphospho)-2-C-methyl-D-erythritol => 2-C-Methyl-D-erythritol 2,4-cyclodiphosphate. 2-Phospho-4-(cytidine 5'-diphospho)-2-C-methyl-D-erythritol <=> 2-C-Methyl-D-erythritol 2,4-cyclodiphosphate + CMP (R05637, EC 4.6.1.12). Catalysed by 2-C-methyl-D-erythritol 2,4-cyclodiphosphate synthase: ispF (AU37_14070).
Step 6: 2-C-Methyl-D-erythritol 2,4-cyclodiphosphate => 1-Hydroxy-2-methyl-2-butenyl 4-diphosphate. 2-C-Methyl-D-erythritol 2,4-cyclodiphosphate + 2 Reduced ferredoxin <=> 1-Hydroxy-2-methyl-2-butenyl 4-diphosphate + H2O + 2 Oxidized ferredoxin (R08689, EC 1.17.7.1). Catalysed by (E)-4-hydroxy-3-methylbut-2-enyl-diphosphate synthase: AU37_12695. Alternatively: 1-Hydroxy-2-methyl-2-butenyl 4-diphosphate + H2O + Oxidized flavodoxin <=> 2-C-Methyl-D-erythritol 2,4-cyclodiphosphate + Reduced flavodoxin (R10859, EC 1.17.7.3). Catalysed by (E)-4-hydroxy-3-methylbut-2-enyl-diphosphate synthase: AU37_12695.
Step 7: 1-Hydroxy-2-methyl-2-butenyl 4-diphosphate => Isopentenyl diphosphate. 1-Hydroxy-2-methyl-2-butenyl 4-diphosphate + 2 Reduced ferredoxin + 2 H+ <=> Isopentenyl diphosphate + 2 Oxidized ferredoxin + H2O (R05884, EC 1.17.7.4). Catalysed by 4-hydroxy-3-methylbut-2-en-1-yl diphosphate reductase: ispH (AU37_00240).
Step 8: Isopentenyl diphosphate <=> Dimethylallyl diphosphate (R01123, EC 5.3.3.2). Catalysed by isopentenyl-diphosphate Delta-isomerase: AU37_14655.

[Reaction sequence 2 (genes listed for only part of it)]
Step 1: Dimethylallyl diphosphate + Isopentenyl diphosphate => Geranyl diphosphate. Dimethylallyl diphosphate + Isopentenyl diphosphate <=> Diphosphate + Geranyl diphosphate (R01658, EC 2.5.1.1). Catalysed by farnesyl diphosphate synthase: AU37_02060.
Step 2: Geranyl diphosphate + Isopentenyl diphosphate => trans,trans-Farnesyl diphosphate. Geranyl diphosphate + Isopentenyl diphosphate <=> Diphosphate + trans,trans-Farnesyl diphosphate (R02003, EC 2.5.1.10). Catalysed by farnesyl diphosphate synthase: AU37_02060.
Step 3: trans,trans-Farnesyl diphosphate + Isopentenyl diphosphate => Geranylgeranyl diphosphate. Reaction R02061. No gene is listed for this step.

[Further reactions]
  Acetyl-CoA <=> Acetoacetyl-CoA. 2 Acetyl-CoA <=> CoA + Acetoacetyl-CoA (R00238, EC 2.3.1.9). Catalysed by acetyl-CoA C-acetyltransferase: AU37_14550.
  trans-Anhydromevalonate 5-phosphate => Isopentenyl phosphate. trans-Anhydromevalonate 5-phosphate <=> Isopentenyl phosphate + CO2 (R12895, EC 4.1.1.126). Catalysed by flavin prenyltransferase: AU37_11840, AU37_14030.
  1-Hydroxy-2-methyl-2-butenyl 4-diphosphate => Dimethylallyl diphosphate. Dimethylallyl diphosphate + 2 Oxidized ferredoxin + H2O <=> 1-Hydroxy-2-methyl-2-butenyl 4-diphosphate + 2 Reduced ferredoxin + 2 H+ (R08210, EC 1.17.7.4). Catalysed by 4-hydroxy-3-methylbut-2-en-1-yl diphosphate reductase: ispH.
  trans,trans-Farnesyl diphosphate => di-trans,poly-cis-Undecaprenyl diphosphate. trans,trans-Farnesyl diphosphate + 8 Isopentenyl diphosphate <=> di-trans,poly-cis-Undecaprenyl diphosphate + 8 Diphosphate (R06447, EC 2.5.1.31). Catalysed by undecaprenyl diphosphate synthase: AU37_01130.
  trans,trans-Farnesyl diphosphate => all-trans-Octaprenyl diphosphate. trans,trans-Farnesyl diphosphate + 5 Isopentenyl diphosphate <=> all-trans-Octaprenyl diphosphate + 5 Diphosphate (R09248, EC 2.5.1.90). Catalysed by octaprenyl-diphosphate synthase: AU37_16190.

[Compounds on the reference map, across all species]
Pyruvate; Acetyl-CoA; D-Glyceraldehyde 3-phosphate; Isopentenyl diphosphate; Dimethylallyl diphosphate; Acetoacetyl-CoA; Geranyl diphosphate; Geranylgeranyl diphosphate; (S)-3-Hydroxy-3-methylglutaryl-CoA; (R)-Mevalonate; trans,trans-Farnesyl diphosphate; (R)-5-Phosphomevalonate; (2E,6E)-Farnesol; (R)-5-Diphosphomevalonate; all-trans-Hexaprenyl diphosphate; cis-1,4-Polyisoprene; 2-trans,6-trans-Farnesal; all-trans-Nonaprenyl diphosphate; all-trans-Octaprenyl diphosphate; all-trans-Heptaprenyl diphosphate; Protein C-terminal S-farnesyl-L-cysteine; di-trans,poly-cis-Undecaprenyl diphosphate; Protein C-terminal S-farnesyl-L-cysteine methyl ester; Phytyl diphosphate; ditrans,polycis-Polyprenyl diphosphate; Polyprenol; 2-C-Methyl-D-erythritol 4-phosphate; 4-(Cytidine 5'-diphospho)-2-C-methyl-D-erythritol; 2-Phospho-4-(cytidine 5'-diphospho)-2-C-methyl-D-erythritol; 1-Deoxy-D-xylulose 5-phosphate; 2-C-Methyl-D-erythritol 2,4-cyclodiphosphate; 1-Hydroxy-2-methyl-2-butenyl 4-diphosphate; Isoprene; 2-cis,6-trans-Farnesyl diphosphate; all-trans-Decaprenyl diphosphate; trans,octacis-Decaprenyl diphosphate; Farnesylcysteine; 2-cis,6-cis-Farnesyl diphosphate; tritrans,heptacis-Undecaprenyl diphosphate; trans,polycis-Polyprenyl diphosphate; S-Farnesyl protein; trans,trans-Farnesyl phosphate; Isopentenyl phosphate; (R)-Mevalonate 3-phosphate; (R)-Mevalonate 3,5-bisphosphate; trans-Anhydromevalonate 5-phosphate

The pathway described above: Terpenoid backbone biosynthesis - Salmonella enterica subsp. enterica serovar Enteritidis EC20090193
KEGG pathway seno00900
Class: Metabolism > Metabolism of terpenoids and polyketides

Terpenoids, also known as isoprenoids, are a large class of natural products consisting of isoprene (C5) units. There are two biosynthetic pathways, the mevalonate pathway and the non-mevalonate pathway or the MEP/DOXP pathway, for the terpenoid building blocks: isopentenyl diphosphate (IPP) and dimethylallyl diphosphate (DMAPP). The action of prenyltransferases then generates higher-order building blocks: geranyl diphosphate (GPP), farsenyl diphosphate (FPP), and geranylgeranyl diphosphate (GGPP), which are the precursors of monoterpenoids (C10), sesquiterpenoids (C15), and diterpenoids (C20), respectively. Condensation of these building blocks gives rise to the precursors of sterols (C30) and carotenoids (C40). The MEP/DOXP pathway is absent in higher animals and fungi, but in green plants the MEP/DOXP and mevalonate pathways co-exist in separate cellular compartments. The MEP/DOXP pathway, operating in the plastids, is responsible for the formation of essential oil monoterpenes and linalyl acetate, some sesquiterpenes, diterpenes, and carotenoids and phytol. The mevalonate pathway, operating in the cytosol, gives rise to triterpenes, sterols, and most sesquiterpenes.

[Modules complete in this genome]
  C10-C20 isoprenoid biosynthesis, bacteria (M00364)
  C5 isoprenoid biosynthesis, non-mevalonate pathway (M00096)

[Related pathways]
  Glycolysis / Gluconeogenesis; Ubiquinone and other terpenoid-quinone biosynthesis; Cysteine and methionine metabolism
